Organism: Helianthus annuus
Source: MapMan bin assignment (PLAZA 5.0)

Genes assigned to this bin (1):
- HanXRQChr01g0023481

MapMan bin: Amino acid metabolism > degradation > branched-chain amino acid > acyl-CoA dehydrogenase oxidation > electron transfer flavoprotein-ubiquinone oxidoreductase (ETF-QO)
Identifier: 4.2.7.8.2
Parent bin: Amino acid metabolism > degradation > branched-chain amino acid > acyl-CoA dehydrogenase oxidation
